A KEGG organism pathway
Organism: Durio zibethinus (durian) (Eukaryotes > Plants > Eudicots > Mallow family)
Genes are placed on KEGG's reference pathway by orthology. The organism may not use every step.

Interactions and regulation (reference wiring, genes placed by orthology):
Key: -> activation, -| inhibition, => induced expression, =| repressed expression, --- binding, -+- dissociation, ..> indirect effect, -/- lost interaction, ... state change.
PEX1 is linked to PEX6 (relation type not given)
111305504 [PEX13] is linked to PEX14 (relation type not given)
PEX5 is linked to PEX14 (relation type not given)

Genes:
111276095: isocitrate dehydrogenase [NADP]-like isoform X1 [K00031; EC 1.1.1.42]
111293179: isocitrate dehydrogenase [NADP], chloroplastic/mitochondrial-like [K00031; EC 1.1.1.42]
CICDH (111305810): isocitrate dehydrogenase [NADP] isoform X1 [K00031; EC 1.1.1.42]
111316629: isocitrate dehydrogenase [NADP], chloroplastic/mitochondrial isoform X1 [K00031; EC 1.1.1.42]
111301841: xanthine dehydrogenase 1-like isoform X1 [K00106; EC 1.17.1.4, 1.17.3.2]
111277031: peroxisomal acyl-coenzyme A oxidase 1-like isoform X1 [K00232; EC 1.3.3.6]
111282644: acyl-coenzyme A oxidase 3, peroxisomal-like [K00232; EC 1.3.3.6]
111289685: peroxisomal acyl-coenzyme A oxidase 1-like [K00232; EC 1.3.3.6]
111290857: acyl-coenzyme A oxidase 3, peroxisomal-like [K00232; EC 1.3.3.6]
111296251: acyl-coenzyme A oxidase 4, peroxisomal-like isoform X1 [K00232; EC 1.3.3.6]
111299846: acyl-coenzyme A oxidase, peroxisomal-like isoform X1 [K00232; EC 1.3.3.6]
111305297: peroxisomal acyl-coenzyme A oxidase 1-like [K00232; EC 1.3.3.6]
ACX4 (111312061): acyl-coenzyme A oxidase 4, peroxisomal isoform X1 [K00232; EC 1.3.3.6]
111316954: acyl-coenzyme A oxidase 2, peroxisomal-like [K00232; EC 1.3.3.6]
111284535: probable sarcosine oxidase [K00306; EC 1.5.3.1, 1.5.3.7]
111299445: LOW QUALITY PROTEIN: probable sarcosine oxidase [K00306; EC 1.5.3.1, 1.5.3.7]
111287785: phytanoyl-CoA dioxygenase-like isoform X1 [K00477; EC 1.14.11.18]
111318050: phytanoyl-CoA dioxygenase isoform X1 [K00477; EC 1.14.11.18]
111302022: serine--glyoxylate aminotransferase [K00830; EC 2.6.1.44, 2.6.1.45, 2.6.1.51]
111303935: serine--glyoxylate aminotransferase-like [K00830; EC 2.6.1.44, 2.6.1.45, 2.6.1.51]
111277289: mevalonate kinase-like [K00869; EC 2.7.1.36]
111296455: mevalonate kinase-like [K00869; EC 2.7.1.36]
111275223: malonyl-CoA decarboxylase, mitochondrial isoform X1 [K01578; EC 4.1.1.9]
111278294: LOW QUALITY PROTEIN: malonyl-CoA decarboxylase, mitochondrial-like [K01578; EC 4.1.1.9]
111285991: hydroxymethylglutaryl-CoA lyase, mitochondrial-like isoform X1 [K01640; EC 4.1.3.4]
111296234: hydroxymethylglutaryl-CoA lyase, mitochondrial-like isoform X1 [K01640; EC 4.1.3.4]
111301174: hydroxymethylglutaryl-CoA lyase, mitochondrial [K01640; EC 4.1.3.4]
111278905: long chain acyl-CoA synthetase 4-like isoform X1 [K01897; EC 6.2.1.3]
111280076: probable acyl-activating enzyme 16, chloroplastic isoform X1 [K01897; EC 6.2.1.3]
111280201: long chain acyl-CoA synthetase 6, peroxisomal-like [K01897; EC 6.2.1.3]
111282689: LOW QUALITY PROTEIN: long chain acyl-CoA synthetase 2-like [K01897; EC 6.2.1.3]
111283275: long chain acyl-CoA synthetase 8-like isoform X1 [K01897; EC 6.2.1.3]
111287570: probable acyl-activating enzyme 16, chloroplastic [K01897; EC 6.2.1.3]
111290865: long chain acyl-CoA synthetase 4-like isoform X1 [K01897; EC 6.2.1.3]
111294441: long chain acyl-CoA synthetase 7, peroxisomal-like isoform X1 [K01897; EC 6.2.1.3]
111295835: long chain acyl-CoA synthetase 7, peroxisomal-like isoform X1 [K01897; EC 6.2.1.3]
111298208: long chain acyl-CoA synthetase 9, chloroplastic-like [K01897; EC 6.2.1.3]
111298430: long chain acyl-CoA synthetase 2-like [K01897; EC 6.2.1.3]
111304979: long chain acyl-CoA synthetase 1-like isoform X1 [K01897; EC 6.2.1.3]
111307302: long chain acyl-CoA synthetase 4-like [K01897; EC 6.2.1.3]
111312301: long chain acyl-CoA synthetase 9, chloroplastic-like [K01897; EC 6.2.1.3]
111314052: long chain acyl-CoA synthetase 1-like isoform X1 [K01897; EC 6.2.1.3]
111315633: long chain acyl-CoA synthetase 9, chloroplastic-like isoform X1 [K01897; EC 6.2.1.3]
111285433: nudix hydrolase 19, chloroplastic-like [K03426; EC 3.6.1.22]
111299055: nudix hydrolase 19, chloroplastic-like [K03426; EC 3.6.1.22]
111303255: nudix hydrolase 19, chloroplastic-like [K03426; EC 3.6.1.22]
111292821: catalase isozyme 2 isoform X1 [K03781; EC 1.11.1.6]
111312910: catalase isozyme 1 [K03781; EC 1.11.1.6]
111315242: catalase isozyme 1-like [K03781; EC 1.11.1.6]
FSD3 (111294486): superoxide dismutase [Fe] 3, chloroplastic-like isoform X1 [K04564; EC 1.15.1.1]
111297297: superoxide dismutase [Mn], mitochondrial [K04564; EC 1.15.1.1]
111309449: superoxide dismutase [Mn], mitochondrial-like [K04564; EC 1.15.1.1]
111314359: superoxide dismutase [Fe], chloroplastic-like isoform X1 [K04564; EC 1.15.1.1]
CSD3 (111277037): superoxide dismutase [Cu-Zn] 2 isoform X1 [K04565; EC 1.15.1.1]
111277823: superoxide dismutase [Cu-Zn] 2 [K04565; EC 1.15.1.1]
111294081: superoxide dismutase [Cu-Zn]-like [K04565; EC 1.15.1.1]
111296985: superoxide dismutase [Cu-Zn] [K04565; EC 1.15.1.1]
111302119: superoxide dismutase [Cu-Zn], chloroplastic-like [K04565; EC 1.15.1.1]
111304351: superoxide dismutase [Cu-Zn], chloroplastic [K04565; EC 1.15.1.1]
111274546: peroxisome biogenesis protein 2-like isoform X1 [K06664; EC 2.3.2.27, 2.3.2.36]
111280808: peroxisome biogenesis protein 2-like [K06664; EC 2.3.2.27, 2.3.2.36]
111279952: 3-ketoacyl-CoA thiolase 2, peroxisomal [K07513; EC 2.3.1.16]
111283804: 3-ketoacyl-CoA thiolase 2, peroxisomal-like [K07513; EC 2.3.1.16]
111289112: 3-ketoacyl-CoA thiolase 2, peroxisomal-like isoform X1 [K07513; EC 2.3.1.16]
111305385: 3-ketoacyl-CoA thiolase 2, peroxisomal-like [K07513; EC 2.3.1.16]
111307895: 3-ketoacyl-CoA thiolase 2, peroxisomal-like [K07513; EC 2.3.1.16]
111274724: peroxisomal (S)-2-hydroxy-acid oxidase GLO4-like isoform X1 [K11517; EC 1.1.3.15]
111274844: peroxisomal (S)-2-hydroxy-acid oxidase-like isoform X1 [K11517; EC 1.1.3.15]
111276008: peroxisomal (S)-2-hydroxy-acid oxidase GLO1 isoform X1 [K11517; EC 1.1.3.15]
111280735: peroxisomal (S)-2-hydroxy-acid oxidase-like isoform X1 [K11517; EC 1.1.3.15]
111281106: peroxisomal (S)-2-hydroxy-acid oxidase GLO4-like [K11517; EC 1.1.3.15]
111287388: peroxisomal (S)-2-hydroxy-acid oxidase GLO1-like isoform X1 [K11517; EC 1.1.3.15]
111300219: peroxisomal (S)-2-hydroxy-acid oxidase GLO1-like [K11517; EC 1.1.3.15]
111305773: 2-hydroxyacyl-CoA lyase-like isoform X1 [K12261; EC 4.1.2.63]
111314659: 2-hydroxyacyl-CoA lyase-like [K12261; EC 4.1.2.63]
DCI1 (111282802): delta(3,5)-Delta(2,4)-dienoyl-CoA isomerase, peroxisomal [K12663; EC 5.3.3.21]
111283033: peroxisomal 2,4-dienoyl-CoA reductase-like [K13237; EC 1.3.1.124]
SDRB (111287924): peroxisomal 2,4-dienoyl-CoA reductase [K13237; EC 1.3.1.124]
111308529: peroxisomal 2,4-dienoyl-CoA reductase-like isoform X1 [K13237; EC 1.3.1.124]
PEX1 (111280451): peroxin-1 [K13338; EC 3.6.4.-]
PEX6 (111314164): peroxin-6 [K13339; EC 3.6.4.-]
PEX5 (111287026): peroxin-5 [K13342]
PEX14 (111282853): peroxisomal membrane protein PEX14 [K13343]
111305504: peroxisomal membrane protein 13-like [K13344]
PEX12 (111295972): peroxisome biogenesis protein 12-like [K13345]
111285974: LOW QUALITY PROTEIN: peroxisome biogenesis factor 10-like [K13346; EC 2.3.2.27]
PEX10 (111303003): peroxisome biogenesis factor 10 isoform X1 [K13346; EC 2.3.2.27]
111318815: peroxisomal membrane protein PMP22-like isoform X1 [K13347]
111287921: uncharacterized protein LOC111287921 [K13348]
111299690: protein Mpv17-like isoform X1 [K13348]
111315460: PXMP2/4 family protein 4-like isoform X1 [K13348]
111310147: peroxisomal nicotinamide adenine dinucleotide carrier-like [K13354]
111295223: fatty acyl-CoA reductase 2-like [K13356; EC 1.2.1.84]
111301284: fatty acyl-CoA reductase 3-like [K13356; EC 1.2.1.84]
111302093: alcohol-forming fatty acyl-CoA reductase-like [K13356; EC 1.2.1.84]
111304367: fatty acyl-CoA reductase 3-like [K13356; EC 1.2.1.84]
111291844: ABC transporter D family member 1-like isoform X1 [K25819; EC 7.6.2.4]
111316960: ABC transporter D family member 1-like isoform X1 [K25819; EC 7.6.2.4]

Name of this pathway: Peroxisome - Durio zibethinus (durian)
KEGG pathway dzi04146
Class: Cellular Processes > Transport and catabolism
